Organism: Butyricimonas faecalis. Proteins placed by automatic annotation (unreviewed entries).

Member: UDP-3-O-(3-hydroxymyristoyl)glucosamine N-acyltransferase (EC 2.3.1.191). Genes: lpxD (D8S85_17175, A0A3Q9IQ85)
  a UDP-3-O-[(3R)-3-hydroxyacyl]-alpha-D-glucosamine + a (3R)-hydroxyacyl-[ACP] = a UDP-2-N,3-O-bis[(3R)-3-hydroxyacyl]-alpha-D-glucosamine + holo-[ACP] + H(+) [RHEA:53836]

Pathway: LPS lipid A biosynthesis (bacterial outer membrane biogenesis) in Butyricimonas faecalis.
